Arginine and proline metabolism in Herbiconiux ginsengi CGMCC 4 3491
Subsystem of EMBL GEMs Herbiconiux ginsengi CGMCC 4 3491, a genome-scale metabolic model of Herbiconiux ginsengi CGMCC 4 3491. It holds 30 reactions and 31 genes.
The model file names no subsystems; reactions are grouped by the subsystem or pathway that their identifiers have in BiGG, VMH, KEGG or MetaCyc, so a group may be only a fragment of its pathway.

1. Acetylornithine deacetylase, EC 3.5.1.16
   N2-Acetyl-L-ornithine + H2O -> Acetate + Ornithine  (cytosol)

2. Ornithine carbamoyltransferase, EC 2.1.3.3
   Carbamoyl phosphate + Ornithine <-> L-Citrulline + H+ + Phosphate  (cytosol)
   Genes: WP_092556993.1

3. Argininosuccinate synthase, EC 6.3.4.5
   L-Aspartate + ATP + L-Citrulline -> AMP + N(omega)-(L-Arginino)succinate + H+ + Diphosphate  (cytosol)
   Genes: WP_092551066.1

4. Argininosuccinate lyase, EC 4.3.2.1
   N(omega)-(L-Arginino)succinate <-> L-Arginine + Fumarate  (cytosol)
   Genes: WP_092551066.1 or WP_092556995.1

5. Ornithine transaminase, EC 2.6.1.13
   2-Oxoglutarate + Ornithine -> L-Glutamate + L-Glutamate 5-semialdehyde  (cytosol)
   Genes: WP_092550118.1

6. L-glutamate 5-semialdehyde dehydratase (spontaneous)
   L-Glutamate 5-semialdehyde -> 1-Pyrroline-5-carboxylate + H+ + H2O  (cytosol)
   Genes: none (spontaneous)

7. 1-pyrroline-5-carboxylate dehydrogenase, EC 1.5.1.12
   1-Pyrroline-5-carboxylate + 2 H2O + NAD+ -> L-Glutamate + H+ + NADH  (cytosol)
   Genes: WP_092548203.1

8. N-acetylglutamate synthase, EC 2.3.1.1
   Acetyl-CoA + L-Glutamate -> N-Acetyl-L-glutamate + CoA + H+  (cytosol)
   Genes: WP_092548287.1 or WP_092556989.1

9. Acetylglutamate kinase, EC 2.7.2.8
   N-Acetyl-L-glutamate + ATP -> N-Acetyl-L-glutamyl 5-phosphate + ADP  (cytosol)
   Genes: WP_092556991.1

10. N-acetyl-g-glutamyl-phosphate reductase, EC 1.2.1.38
   N-Acetyl-L-glutamate 5-semialdehyde + NADP+ + Phosphate <-> N-Acetyl-L-glutamyl 5-phosphate + H+ + NADPH  (cytosol)
   Genes: WP_092556987.1

11. Acetylornithine transaminase, EC 2.6.1.11
   N2-Acetyl-L-ornithine + 2-Oxoglutarate <-> N-Acetyl-L-glutamate 5-semialdehyde + L-Glutamate  (cytosol)
   Genes: WP_092557203.1

12. Glutamate 5-kinase, EC 2.7.2.11
   ATP + L-Glutamate -> ADP + L-Glutamate 5-phosphate  (cytosol)
   Genes: WP_092553943.1

13. Glutamate-5-semialdehyde dehydrogenase, EC 1.2.1.41
   L-Glutamate 5-phosphate + H+ + NADPH -> L-Glutamate 5-semialdehyde + NADP+ + Phosphate  (cytosol)
   Genes: WP_092553937.1

14. Glutamate 5 semialdehyde dehydrogenase, EC 1.2.1.41
   L-Glutamate 5-phosphate + H+ + NADH -> L-Glutamate 5-semialdehyde + NAD+ + Phosphate  (cytosol)
   Genes: WP_092553937.1

15. 2-keto-4-methylthiobutyrate transamination, EC 2.6.1.5, 2.6.1.57
   L-Glutamate + 2-keto-4-methylthiobutyrate -> 2-Oxoglutarate + L-Methionine  (cytosol)
   Genes: WP_092557341.1

16. 4-aminobutyrate transaminase, EC 2.6.1.19
   4-Aminobutanoate + 2-Oxoglutarate -> L-Glutamate + Succinic semialdehyde  (cytosol)
   Genes: WP_092551037.1 or WP_092555876.1

17. Gamma-hydroxybutyrate dehydrogenase (NADH), EC 1.1.1.61
   H+ + NADH + Succinic semialdehyde <-> Gamma-hydroxybutyrate + NAD+  (cytosol)
   Genes: WP_092557862.1

18. Succinate-semialdehyde dehydrogenase (NAD), EC 1.2.1.24
   H2O + NAD+ + Succinic semialdehyde -> 2 H+ + NADH + Succinate  (cytosol)
   Genes: WP_092551621.1 or WP_092553376.1 or WP_092555534.1 or WP_092557866.1

19. Succinate-semialdehyde dehydrogenase (NADP), EC 1.2.1.79
   H2O + NADP+ + Succinic semialdehyde -> 2 H+ + NADPH + Succinate  (cytosol)
   Genes: WP_092551621.1 or WP_092553376.1 or WP_092555534.1 or WP_092556363.1

20. Putrescine Transaminase, EC 2.6.1.82
   2-Oxoglutarate + Putrescine -> 4-Aminobutanal + L-Glutamate  (cytosol)

21. Aminobutyraldehyde dehydrogenase, EC 1.2.1.3
   4-Aminobutanal + H2O + NAD+ -> 4-Aminobutanoate + 2 H+ + NADH  (cytosol)
   Genes: WP_092553346.1 or WP_092553380.1

22. Pyrroline-5-carboxylate reductase, EC 1.5.1.2
   1-Pyrroline-5-carboxylate + 2 H+ + NADPH -> NADP+ + L-Proline  (cytosol)
   Genes: WP_092549151.1

23. Proline dehydrogenase, EC 1.5.99.8
   FAD + L-Proline -> 1-Pyrroline-5-carboxylate + FADH2 + H+  (cytosol)
   Genes: WP_092548203.1

24. Pyrroline-5-carboxylate reductase(nadh), EC 1.5.99.8
   1-Pyrroline-5-carboxylate + 2 H+ + NADH -> NAD+ + L-Proline  (cytosol)
   Genes: WP_092549151.1

25. Aminopeptidase (pro-gly)
   H2O + L-Prolinylglycine -> Glycine + L-Proline  (cytosol)
   Genes: WP_092552655.1

26. Carbamoyl-phosphate synthase (glutamine-hydrolysing), EC 6.3.5.5
   2 ATP + L-Glutamine + H2O + Bicarbonate -> 2 ADP + Carbamoyl phosphate + L-Glutamate + 2 H+ + Phosphate  (cytosol)
   Genes: WP_092552834.1 or WP_092554624.1

27. 5-methylthioribose kinase, EC 2.7.1.100
   5-Methylthio-D-ribose + ATP -> ADP + H+ + 5-Methylthio-5-deoxy-D-ribose 1-phosphate  (cytosol)
   Genes: WP_092549011.1 or WP_092549025.1

28. 5-methylthioribose-1-phosphate isomerase, EC 5.3.1.23
   5-Methylthio-5-deoxy-D-ribose 1-phosphate <-> 5-Methylthio-5-deoxy-D-ribulose 1-phosphate  (cytosol)
   Genes: WP_092549025.1 or WP_092549028.1

29. 5-Methylthio-5-deoxy-D-ribulose 1-phosphate dehydratase, EC 4.2.1.109
   5-Methylthio-5-deoxy-D-ribulose 1-phosphate -> H2O + 2,3-diketo-5-methylthio-1-phosphopentane  (cytosol)
   Genes: WP_092551888.1

30. 2,3-diketo-5-methylthio-1-phosphopentane degradation reaction
   3 H2O + 2 NAD+ + 2,3-diketo-5-methylthio-1-phosphopentane -> Formate + 4 H+ + 2 NADH + Phosphate + 2-keto-4-methylthiobutyrate  (cytosol)